# Starch and sucrose metabolism - Erythrobacter mangrovi
KEGG pathway emv00500
Organism: Erythrobacter mangrovi (Prokaryotes > Bacteria > Alphaproteobacteria > Erythrobacter)
The steps and any description are KEGG's general ones. This genome's genes are matched to them by orthology.
Only part of this genome's gene assignments is listed here.
Class: Metabolism > Carbohydrate metabolism

[Reactions]
  D-Glucose 1-phosphate => UDP-glucose. UTP + D-Glucose 1-phosphate <=> Diphosphate + UDP-glucose (R00289, EC 2.7.7.9). Catalysed by UTP--glucose-1-phosphate uridylyltransferase: HQR01_05030.
  D-Glucose => D-Glucose 6-phosphate. ATP + D-Glucose <=> ADP + D-Glucose 6-phosphate (R00299, EC 2.7.1.2). Catalysed by glucokinase: glk (HQR01_12095).
  alpha,alpha-Trehalose => D-Glucose + beta-D-Glucose 1-phosphate. alpha,alpha-Trehalose + Orthophosphate <=> D-Glucose + beta-D-Glucose 1-phosphate (R02727, EC 2.4.1.64). Catalysed by alpha,alpha-trehalose phosphorylase: pgmB (HQR01_15125).
  beta-D-Glucose 1-phosphate <=> D-Glucose 6-phosphate (R11310, EC 5.4.2.6). Catalysed by beta-phosphoglucomutase: pgmB.
  D-Glucose 6-phosphate <=> D-Fructose 6-phosphate (R00771, EC 5.3.1.9). Catalysed by glucose-6-phosphate isomerase: pgi (HQR01_11740).
  Cellobiose => D-Glucose. Cellobiose + H2O <=> 2 D-Glucose (R00306, EC 3.2.1.21). Catalysed by beta-glucosidase: HQR01_12725, HQR01_14490.
  Cellodextrin => Cellobiose + D-Glucose. Cellodextrin + (n-2) H2O <=> (n-2) D-Glucose + Cellobiose (R02887, EC 3.2.1.21). Catalysed by beta-glucosidase: HQR01_12725, HQR01_14490.
  Maltose => D-Glucose. Maltose + H2O <=> 2 D-Glucose (R00028, EC 3.2.1.20). Catalysed by alpha-glucosidase: HQR01_14280, HQR01_14285.
  Sucrose => D-Glucose + D-Fructose. Sucrose + H2O <=> D-Fructose + D-Glucose (R00801, EC 3.2.1.20). Catalysed by alpha-glucosidase: HQR01_14280, HQR01_14285.
  D-Fructose => D-Fructose 6-phosphate. ATP + D-Fructose <=> ADP + D-Fructose 6-phosphate (R00760, EC 2.7.1.4). Catalysed by fructokinase: HQR01_14315.
  beta-D-Glucoside => D-Glucose. beta-D-Glucoside + H2O <=> D-Glucose + ROH (R03527, EC 3.2.1.21). Catalysed by beta-glucosidase: HQR01_12725, HQR01_14490.
